FAD biosynthesis in Eubacterium callanderi

Class: Cofactor biosynthesis. Proteins placed by automatic annotation (unreviewed entries).

Sub-pathway: FAD from FMN
Step 1 of 1: FAD synthase (EC 2.7.7.2); riboflavin kinase (EC 2.7.1.26). Genes: ELI_2473 (E3GNW5)
  FMN + ATP + H(+) = FAD + diphosphate [RHEA:17237]
  riboflavin + ATP = FMN + ADP + H(+) [RHEA:14357]
